# Bostr.7867s1130 targets

Organism: Boechera stricta
Source: PlantRegMap
Method: promoter motif matches that lie in conserved elements or pass the FunTFBS conservation filter

Targets with a functional binding site (FunTFBS) (78):
Bostr.0124s0016, Bostr.0124s0052, Bostr.0556s0367, Bostr.0556s0740, Bostr.0568s0141, Bostr.0568s0260, Bostr.0568s0573, Bostr.10064s0035, Bostr.10064s0062, Bostr.10089s0033, Bostr.10273s0204, Bostr.11793s0032, Bostr.12659s0015, Bostr.12659s0113, Bostr.12659s0333, Bostr.12659s0334, Bostr.13083s0047, Bostr.13129s0011, Bostr.13129s0303, Bostr.13158s0103, Bostr.13404s0062, Bostr.13671s0478, Bostr.1460s0151, Bostr.15697s0244, Bostr.15774s0104,
Bostr.18351s0421, Bostr.19424s0077, Bostr.19424s0093, Bostr.19424s0120, Bostr.19424s0257, Bostr.19424s0955, Bostr.19424s1003, Bostr.19427s0015, Bostr.19427s0047, Bostr.19427s0061, Bostr.20129s0237, Bostr.2021s0002, Bostr.20903s0121, Bostr.22157s0022, Bostr.22252s0359, Bostr.23794s0024, Bostr.23794s0237, Bostr.23794s0320, Bostr.23794s0681, Bostr.23794s0762, Bostr.23794s0855, Bostr.2392s0001, Bostr.25219s0093, Bostr.2570s0057, Bostr.25993s0229,
Bostr.25993s0273, Bostr.25993s0547, Bostr.26675s0035, Bostr.26833s0105, Bostr.26833s0449, Bostr.26833s0718, Bostr.26959s0277, Bostr.27991s0100, Bostr.28625s0163, Bostr.29044s0098, Bostr.30057s0025, Bostr.30275s0447, Bostr.4824s0004, Bostr.5022s0068, Bostr.5763s0018, Bostr.6769s0006, Bostr.7128s0593, Bostr.7128s0641, Bostr.7200s0090, Bostr.7365s0015, Bostr.7365s0054, Bostr.7867s0564, Bostr.7867s0601, Bostr.7867s0959, Bostr.7867s1362,
Bostr.7867s1450, Bostr.7867s1581, Bostr.7903s0130

Targets with a motif in a conserved element (160):
Bostr.0556s0037, Bostr.0556s0101, Bostr.0556s0375, Bostr.0556s0628, Bostr.0568s0017, Bostr.0568s0149, Bostr.0568s0226, Bostr.0568s0411, Bostr.0568s0451, Bostr.0568s0555, Bostr.0597s0043, Bostr.0697s0021, Bostr.10064s0046, Bostr.10064s0047, Bostr.10199s0133, Bostr.10273s0063, Bostr.10273s0285, Bostr.10273s0360, Bostr.11793s0066, Bostr.12659s0133, Bostr.12659s0328, Bostr.13129s0055, Bostr.13129s0170, Bostr.13129s0241, Bostr.13129s0332,
Bostr.13129s0446, Bostr.13129s0448, Bostr.13129s0511, Bostr.13158s0314, Bostr.13208s0032, Bostr.13208s0033, Bostr.13208s0034, Bostr.13671s0121, Bostr.13671s0209, Bostr.14419s0057, Bostr.1460s0163, Bostr.15654s0005, Bostr.15697s0175, Bostr.15697s0307, Bostr.15774s0053, Bostr.15774s0211, Bostr.18351s0092, Bostr.18351s0195, Bostr.18351s0196, Bostr.18351s0379, Bostr.18473s0195, Bostr.18473s0347, Bostr.19046s0042, Bostr.19424s0135, Bostr.19424s0255,
Bostr.19424s0303, Bostr.19424s0537, Bostr.19424s0705, Bostr.19424s0788, Bostr.19424s0905, Bostr.19424s0925, Bostr.19424s1012, Bostr.19424s1057, Bostr.20055s0043, Bostr.20055s0051, Bostr.20129s0051, Bostr.20129s0105, Bostr.20129s0289, Bostr.20903s0010, Bostr.20903s0171, Bostr.21554s0008, Bostr.22252s0027, Bostr.22252s0164, Bostr.22252s0274, Bostr.22252s0302, Bostr.23794s0072, Bostr.23794s0113, Bostr.23794s0157, Bostr.23794s0184, Bostr.23794s0734,
Bostr.23794s0761, Bostr.23794s0783, Bostr.23997s0009, Bostr.24399s0043, Bostr.24513s0083, Bostr.24513s0138, Bostr.25219s0125, Bostr.25219s0378, Bostr.25219s0379, Bostr.25463s0247, Bostr.25542s0017, Bostr.25542s0110, Bostr.25993s0059, Bostr.25993s0114, Bostr.25993s0494, Bostr.25993s0530, Bostr.26527s0192, Bostr.26527s0278, Bostr.26527s0336, Bostr.26675s0054, Bostr.26675s0079, Bostr.26675s0195, Bostr.26833s0005, Bostr.26833s0123, Bostr.26833s0649,
Bostr.26833s0650, Bostr.26833s0677, Bostr.26833s0802, Bostr.26959s0149, Bostr.26959s0150, Bostr.26959s0318, Bostr.26959s0373, Bostr.27895s0070, Bostr.27895s0168, Bostr.28625s0090, Bostr.28625s0091, Bostr.28625s0151, Bostr.28625s0220, Bostr.28625s0235, Bostr.28625s0248, Bostr.2902s0118, Bostr.2902s0140, Bostr.2902s0141, Bostr.2902s0148, Bostr.2902s0299, Bostr.2902s0357, Bostr.29044s0089, Bostr.29044s0095, Bostr.2983s0045, Bostr.2983s0049,
Bostr.2983s0211, Bostr.30057s0083, Bostr.30275s0007, Bostr.30275s0440, Bostr.3148s0048, Bostr.3288s0083, Bostr.3359s0044, Bostr.3359s0090, Bostr.3751s0003, Bostr.5022s0034, Bostr.5325s0059, Bostr.5763s0013, Bostr.5763s0014, Bostr.6251s0144, Bostr.6758s0034, Bostr.6773s0003, Bostr.6864s0008, Bostr.6864s0173, Bostr.7128s0413, Bostr.7305s0028, Bostr.7365s0072, Bostr.7867s0181, Bostr.7867s0380, Bostr.7867s0661, Bostr.7867s0859,
Bostr.7867s1095, Bostr.7867s1157, Bostr.7867s1237, Bostr.7867s1259, Bostr.7867s1260, Bostr.7867s1466, Bostr.7867s1495, Bostr.7903s0080, Bostr.8819s0133, Bostr.9345s0046
